RNA degradation - Camelus ferus (Wild Bactrian camel)
KEGG pathway cfr03018
Organism: Camelus ferus (Wild Bactrian camel) (Eukaryotes > Animals > Mammals > Artiodactyla)
Derived from the reference map by orthology, which does not show that the pathway is active here.
Class: Genetic Information Processing > Folding, sorting and degradation

## Interactions and regulation (reference wiring, genes placed by orthology)
  Key: -> activation, -| inhibition, => induced expression, =| repressed expression, --- binding, -+- dissociation, ..> indirect effect, -/- lost interaction, ... state change.
  PAN2 --- PAN3
  PABPC5 group (PABPC5, PABPC4, PABPC1L, PABPC4L, PABPC1, PABPC1L2B, 102504068 [PABPC]) --- BTG4 group (BTG4, BTG2, TOB2, TOB1, BTG3, BTG1, 102503705 [TOB])
  PABPC5 group -> PAN3 (binding/association)
  PABPC5 group -> CNOT8/CNOT7

## Genes
  PFKP (102512654): ATP-dependent 6-phosphofructokinase, platelet type isoform X1 [K00850; EC 2.7.1.11]
  PFKM (102516507): ATP-dependent 6-phosphofructokinase, muscle type [K00850; EC 2.7.1.11]
  PFKL (102517074): LOW QUALITY PROTEIN: ATP-dependent 6-phosphofructokinase, liver type [K00850; EC 2.7.1.11]
  PNPT1 (102523024): polyribonucleotide nucleotidyltransferase 1, mitochondrial isoform X1 [K00962; EC 2.7.7.8]
  PARN (102505693): poly(A)-specific ribonuclease PARN isoform X1 [K01148; EC 3.1.13.4]
  PNLDC1 (102510511): poly(A)-specific ribonuclease PNLDC1 [K01148; EC 3.1.13.4]
  ENO3 (102511216): beta-enolase isoform X3 [K01689; EC 4.2.1.11]
  ENO2 (102512788): gamma-enolase [K01689; EC 4.2.1.11]
  ENO1 (102515048): alpha-enolase isoform X1 [K01689; EC 4.2.1.11]
  TENT4A (102510602): terminal nucleotidyltransferase 4A isoform X1 [K03514; EC 2.7.7.19]
  TENT4B (102524345): terminal nucleotidyltransferase 4B isoform X1 [K03514; EC 2.7.7.19]
  EXOSC9 (102512765): exosome complex component RRP45 [K03678]
  EXOSC2 (102518752): exosome complex component RRP4 [K03679]
  EXOSC3 (102523942): exosome complex component RRP40 [K03681]
  HSPA9 (102518910): stress-70 protein, mitochondrial [K04043]
  HSPD1 (102506590): 60 kDa heat shock protein, mitochondrial [K04077; EC 5.6.1.7]
  EXOSC1 (102515089): exosome complex component CSL4 isoform X1 [K07573]
  CNOT4 (102523936): CCR4-NOT transcription complex subunit 4 isoform X1 [K10643; EC 2.3.2.27]
  EXOSC4 (102504123): exosome complex component RRP41 [K11600]
  PAN2 (102510361): PAN2-PAN3 deadenylation complex catalytic subunit PAN2 isoform X3 [K12571; EC 3.1.13.4]
  PAN3 (102522275): PAN2-PAN3 deadenylation complex subunit PAN3 isoform X1 [K12572]
  CNOT3 (102514925): CCR4-NOT transcription complex subunit 3 isoform X1 [K12580]
  CNOT8 (102512275): CCR4-NOT transcription complex subunit 8 [K12581]
  CNOT7 (102522447): CCR4-NOT transcription complex subunit 7 [K12581]
  DCPS (102519944): m7GpppX diphosphatase [K12584; EC 3.6.1.59]
  DIS3 (102511784): exosome complex exonuclease RRP44 isoform X1 [K12585; EC 3.1.13.-]
  EXOSC8 (102515521): exosome complex component RRP43 [K12586]
  EXOSC6 (116665808): exosome complex component MTR3 [K12587]
  EXOSC7 (102512715): exosome complex component RRP42 [K12589]
  EXOSC5 (102505218): exosome complex component RRP46 [K12590]
  EXOSC10 (102513966): exosome component 10 [K12591; EC 3.1.13.-]
  C1D (102517508): nuclear nucleic acid-binding protein C1D [K12592]
  MPHOSPH6 (102515267): M-phase phosphoprotein 6 [K12593]
  ZCCHC7 (102516549): zinc finger CCHC domain-containing protein 7 [K12597]
  MTREX (102505637): exosome RNA helicase MTR4 [K12598; EC 5.6.2.6]
  SKIC2 (102520007): helicase SKI2W [K12599; EC 5.6.2.6]
  SKIC3 (102511944): tetratricopeptide repeat protein 37 isoform X1 [K12600]
  SKIC8 (102516891): WD repeat-containing protein 61 [K12602]
  CNOT6 (102505226): CCR4-NOT transcription complex subunit 6 isoform X1 [K12603; EC 3.1.13.4]
  CNOT6L (102520991): CCR4-NOT transcription complex subunit 6-like isoform X1 [K12603; EC 3.1.13.4]
  CNOT1 (102522615): CCR4-NOT transcription complex subunit 1 isoform X4 [K12604]
  CNOT2 (102514786): CCR4-NOT transcription complex subunit 2 isoform X3 [K12605]
  CNOT9 (102515273): CCR4-NOT transcription complex subunit 9 [K12606]
  CNOT10 (102515706): CCR4-NOT transcription complex subunit 10 isoform X1 [K12607]
  DCP1A (102510481): mRNA-decapping enzyme 1A isoform X1 [K12610; EC 3.-.-.-]
  DCP1B (102524402): mRNA-decapping enzyme 1B isoform X1 [K12611; EC 3.-.-.-]
  DCP2 (102523799): m7GpppN-mRNA hydrolase isoform X1 [K12613; EC 3.6.1.62]
  DDX6 (102515883): probable ATP-dependent RNA helicase DDX6 [K12614; EC 5.6.2.7]
  EDC3 (102517866): LOW QUALITY PROTEIN: enhancer of mRNA-decapping protein 3 [K12615]
  EDC4 (102522382): enhancer of mRNA-decapping protein 4 isoform X1 [K12616]
  PATL1 (102514047): protein PAT1 homolog 1 [K12617]
  XRN1 (102511588): 5'-3' exoribonuclease 1 isoform X4 [K12618; EC 3.1.13.-]
  XRN2 (102504615): 5'-3' exoribonuclease 2 [K12619; EC 3.1.13.-]
  LSM1 (102517039): U6 snRNA-associated Sm-like protein LSm1 [K12620]
  LSM2 (102517181): U6 snRNA-associated Sm-like protein LSm2 [K12621]
  LSM3 (102521069): U6 snRNA-associated Sm-like protein LSm3 [K12622]
  LSM4 (102510075): U6 snRNA-associated Sm-like protein LSm4 [K12623]
  LSM5 (102522321): U6 snRNA-associated Sm-like protein LSm5 [K12624]
  LSM6 (102515274): U6 snRNA-associated Sm-like protein LSm6 isoform X1 [K12625]
  LSM7 (102517216): U6 snRNA-associated Sm-like protein LSm7 isoform X1 [K12626]
  LSM8 (102505854): LSM8 homolog, U6 small nuclear RNA associated [K12627]
  102504068: polyadenylate-binding protein 4-like [K13126]
  PABPC5 (102507759): polyadenylate-binding protein 5 [K13126]
  PABPC4 (102509843): polyadenylate-binding protein 4 isoform X5 [K13126]
  PABPC1L (102513553): polyadenylate-binding protein 1-like isoform X1 [K13126]
  PABPC4L (102516289): polyadenylate-binding protein 4-like [K13126]
  PABPC1 (102519995): polyadenylate-binding protein 1 isoform X1 [K13126]
  PABPC1L2B (102523516): LOW QUALITY PROTEIN: polyadenylate-binding protein 1-like 2 [K13126]
  DHX36 (102520203): ATP-dependent DNA/RNA helicase DHX36 [K14442; EC 5.6.2.6]
  102503705: protein BTG1 [K14443]
  BTG4 (102504534): protein BTG4 [K14443]
  BTG2 (102511283): protein BTG2 [K14443]
  TOB2 (102514585): protein Tob2 [K14443]
  TOB1 (102515218): LOW QUALITY PROTEIN: protein Tob1 [K14443]
  BTG3 (102516093): protein BTG3 [K14443]
  BTG1 (102521231): protein BTG1 [K14443]
  NUDT16 (102519457): U8 snoRNA-decapping enzyme [K16855; EC 3.6.1.62, 3.6.1.64]
  DIS3L (102515528): LOW QUALITY PROTEIN: DIS3-like exonuclease 1 [K18681; EC 3.1.13.-]
